# Glycerophospholipid metabolism - Streptococcus parauberis
KEGG pathway stk00564
Organism: Streptococcus parauberis (Prokaryotes > Bacteria > Bacilli > Streptococcus)
Projected from a reference pathway through KEGG orthologs, so not all of it need apply to this organism.
Class: Metabolism > Lipid metabolism

## Reactions
* Phosphatidate => CDP-diacylglycerol. CTP + Phosphatidate <=> Diphosphate + CDP-diacylglycerol (R01799, EC 2.7.7.41). Catalysed by phosphatidate cytidylyltransferase: STP_1484.
* 1,2-Diacyl-sn-glycerol => Phosphatidate. ATP + 1,2-Diacyl-sn-glycerol <=> ADP + Phosphatidate (R02240, EC 2.7.1.107). Catalysed by diacylglycerol kinase (ATP): STP_0486.
* sn-Glycero-3-phosphocholine => sn-Glycerol 3-phosphate + Choline. sn-Glycero-3-phosphocholine + H2O <=> Choline + sn-Glycerol 3-phosphate (R01030, EC 3.1.4.46). Catalysed by glycerophosphoryl diester phosphodiesterase: STP_0420.
* sn-Glycerol 3-phosphate <=> Glycerone phosphate. sn-Glycerol 3-phosphate + NAD+ <=> Glycerone phosphate + NADH + H+ (R00842, EC 1.1.1.94). Catalysed by glycerol-3-phosphate dehydrogenase (NAD(P)+): gpsA (STP_1710).
* 1-Acyl-sn-glycerol 3-phosphate => Phosphatidate. Phosphatidate + CoA <=> 1-Acyl-sn-glycerol 3-phosphate + Acyl-CoA (R02241, EC 2.3.1.51). Catalysed by 1-acyl-sn-glycerol-3-phosphate acyltransferase: STP_1082.
* sn-Glycerol 3-phosphate <=> Glycerone phosphate. sn-Glycerol 3-phosphate + NADP+ <=> Glycerone phosphate + NADPH + H+ (R00844, EC 1.1.1.94). Catalysed by glycerol-3-phosphate dehydrogenase (NAD(P)+): gpsA.
* sn-Glycerol 3-phosphate <=> Glycerone phosphate. sn-Glycerol 3-phosphate + Oxygen <=> Glycerone phosphate + Hydrogen peroxide (R00846, EC 1.1.3.21). Catalysed by alpha-glycerophosphate oxidase: STP_0260.
* sn-Glycerol 3-phosphate => 1-Acyl-sn-glycerol 3-phosphate. Acyl phosphate + sn-Glycerol 3-phosphate <=> 1-Acyl-sn-glycerol 3-phosphate + Orthophosphate (R12241, EC 2.3.1.275). Catalysed by acyl phosphate:glycerol-3-phosphate acyltransferase: STP_0881.
* sn-Glycero-3-phosphoethanolamine => Ethanolamine + sn-Glycerol 3-phosphate. sn-Glycero-3-phosphoethanolamine + H2O <=> Ethanolamine + sn-Glycerol 3-phosphate (R01470, EC 3.1.4.46). Catalysed by glycerophosphoryl diester phosphodiesterase: STP_0420.
* CDP-diacylglycerol => Phosphatidylglycerophosphate. CDP-diacylglycerol + sn-Glycerol 3-phosphate <=> CMP + Phosphatidylglycerophosphate (R01801, EC 2.7.8.5). Catalysed by CDP-diacylglycerol---glycerol-3-phosphate 3-phosphatidyltransferase: pgsA (STP_1854).
* Phosphatidylglycerophosphate => Phosphatidylglycerol. Phosphatidylglycerophosphate + H2O <=> Phosphatidylglycerol + Orthophosphate (R02029, EC 3.1.3.27). Catalysed by phosphatidylglycerophosphatase: STP_1400.
* Phosphatidylglycerol => Cardiolipin. 2 Phosphatidylglycerol <=> Cardiolipin + Glycerol (R07390, EC 2.7.8.-). Catalysed by cardiolipin synthase A/B: STP_0776.
